DUMP biosynthesis in Entamoeba histolytica HM-1:IMSS

Class: Pyrimidine metabolism. Proteins placed by automatic annotation (unreviewed entries).

Sub-pathway: dUMP from dCTP (dUTP route)
Step 2 of 2: dUTP diphosphatase (EC 3.6.1.23). Genes: EHI_059310 (B1N4J4), EHI_193660 (B1N4Z5), EHI_026890 (B1N592), EHI_144170 (B1N5M2), EHI_116940 (B1N5M5), EHI_137470 (B1N5V6), EHI_126430 (B1N5X9), EHI_034560 (C4M972)
  dUTP + H2O = dUMP + diphosphate + H(+) [RHEA:10248]
